Pathway: Bacterial invasion of epithelial cells - Lachancea thermotolerans
KEGG pathway lth05100
Organism: Lachancea thermotolerans (Eukaryotes > Fungi > Ascomycetes > Saccharomycetes)
Projected from a reference pathway through KEGG orthologs, so not all of it need apply to this organism.
Class: Human Diseases > Infectious disease: bacterial

Many pathogenic bacteria can invade phagocytic and non-phagocytic cells and colonize them intracellularly, then become disseminated to other cells. Invasive bacteria induce their own uptake by non-phagocytic host cells (e.g. epithelial cells) using two mechanisms referred to as zipper model and trigger model. Listeria, Staphylococcus, Streptococcus, and Yersinia are examples of bacteria that enter using the zipper model. These bacteria express proteins on their surfaces that interact with cellular receptors, initiating signalling cascades that result in close apposition of the cellular membrane around the entering bacteria. Shigella and Salmonella are the examples of bacteria entering cells using the trigger model. These bacteria use type III secretion systems to inject protein effectors that interact with the actin cytoskeleton.

[Interactions and regulation (reference wiring, genes placed by orthology)]
* KLTH0F07920g [CDC42] activates KLTH0G15048g [WASL].
* KLTH0G15048g [WASL] activates KLTH0F06490g [ACTR2] group (KLTH0F06490g [ACTR2], KLTH0C02508g [ACTR3], KLTH0A04598g [ARPC5], KLTH0C00902g [ARPC4], KLTH0D13552g [ARPC3], KLTH0H05962g [ARPC1A_B], KLTH0A06996g [ARPC2]).

[Genes]
* KLTH0F07920g: Rho family GTPase CDC42 [K04393]
* KLTH0G15048g: actin-binding protein LAS17 [K23612]
* KLTH0F06490g: actin-related protein 2 [K17260]
* KLTH0C02508g: actin-related protein 3 [K18584]
* KLTH0H05962g: KLTH0H05962p [K05757]
* KLTH0A06996g: KLTH0A06996p [K05758]
* KLTH0D13552g: KLTH0D13552p [K05756]
* KLTH0C00902g: KLTH0C00902p [K05755]
* KLTH0A04598g: KLTH0A04598p [K05754]
* KLTH0H12518g: septin CDC10 [K16938]
* KLTH0G01892g: clathrin heavy chain [K04646]
* KLTH0F18590g: KLTH0F18590p [K04513]
* KLTH0F18612g: KLTH0F18612p [K04513]
